Polypeptide chain elongation in Lasallia pustulata

Class: Protein biosynthesis. Proteins placed by automatic annotation (unreviewed entries).

Member. Genes: A0A1W5DDN7
  ATP + H2O = ADP + phosphate + H(+) [RHEA:13065]
Other members. Genes: MEF1 (A0A1W5D6C4)
